One subsystem of 1944636.3 (emmamglass/ProbioticsAndWomensHealth), a genome-scale metabolic model of Parabacteroides provencensis: 15 reactions and 25 genes.
The model file names no subsystems; reactions are grouped by the subsystem or pathway that their identifiers have in BiGG, VMH, KEGG or MetaCyc, so a group may be only a fragment of its pathway.
Identifiers like dori:FH5T_07700 are KEGG genes, often of other species, which seem to stand in for this genome's matching genes.

- Levan + H2O <=> D-Fructose in the cytosol. beta-D-Fructan fructohydrolase (EC 3.2.1.80), encoded by dori:FH5T_07700 or marf:CJ739_2575 or pbp:STSP1_01218 or pgs:CPT03_05435.
- D-Fructose + ATP <=> 6-O-phosphonato-beta-D-fructofuranose + ADP + H+ in the cytosol. ATP:D-fructose 6-phosphotransferase (EC 2.7.1.1, 2.7.1.4), encoded by pdi:BDI_3374 or pdi:BDI_2901 or bme:BMEI1779.
- PPi + 6-O-phosphonato-beta-D-fructofuranose <=> Phosphate + H+ + 1,6-di-O-phosphonato-beta-D-fructofuranose in the cytosol. Diphosphate:Beta-D-Fructose-6-Phosphate 1-Phosphotransferase (EC 2.7.1.90), encoded by pdi:BDI_1519 or pdi:BDI_2830.
- D-mannose-6-phosphate <=> 6-O-phosphonato-beta-D-fructofuranose in the cytosol. D-mannose-6-phosphate aldose-ketose-isomerase (EC 5.3.1.8), encoded by pdi:BDI_1725.
- D-Mannose1-phosphate + GTP => GDP-mannose + PPi in the cytosol. Mannose-1-Phosphate Guanylyltransferase (EC 2.7.7.13), encoded by pdi:BDI_3306 or pbt:ING2E5B_2382 or ful:C4N20_04100.
- GDP-mannose => GDP-4-dehydro-D-rhamnose + H2O in the cytosol. GDP-D-mannose 4,6-dehydratase (EC 4.2.1.47), encoded by parc:CI960_07210.
- NADPH + H+ + GDP-4-dehydro-D-rhamnose <=> GDP-L-fucose + NADP in the cytosol. GDP-L-fucose synthase (EC 1.1.1.271), encoded by parc:CI960_07205.
- alpha-L-Rhamnose <=> L-Rhamnulose in the cytosol. L-Rhamnose ketol-isomerase (EC 5.3.1.14), encoded by parc:CI960_10780.
- ATP + L-Rhamnulose <=> L-Rhamnulose 1-phosphate + ADP + H+ in the cytosol. ATP:L-rhamnulose 1-phosphotransferase (EC 2.7.1.5), encoded by pdi:BDI_1323.
- L-Rhamnulose 1-phosphate <=> L-Lactaldehyde + Glycerone-phosphate in the cytosol. L-Rhamnulose-1-phosphate lactaldehyde-lyase (EC 4.1.2.19), encoded by pdi:BDI_1320.
- D-fructose-1-phosphate <=> D-Glyceraldehyde + Glycerone-phosphate in the cytosol. D-Fructose 1-phosphate D-glyceraldehyde-3-phosphate-lyase (EC 4.1.2.13), encoded by parc:CI960_11645 or msd:MYSTI_03261 or pdi:BDI_1944.
- D-Allose 6-phosphate <=> Allulose 6-phosphate in the cytosol. D-Allose-6-Phosphate Aldose-Ketose-Isomerase (EC 5.3.1.-), encoded by parc:CI960_06295.
- L-Fucose + NAD <=> L-Fucono-1,5-lactone + NADH + H+ in the cytosol. L-fucose:NAD+ 1-oxidoreductase (EC 1.1.1.122), encoded by sof:NCTC11214_00914.
- D-Mannose1-phosphate <=> D-mannose-6-phosphate in the cytosol. D-Mannose 6-phosphate 1,6-phosphomutase (EC 5.4.2.8), encoded by pdi:BDI_1691.
- L-Fucose + ATP <=> L-Fucose 1-phosphate + ADP + H+ in the cytosol. ATP:6-deoxy-L-galactose 1-phosphotransferase (EC 2.7.1.52), encoded by sus:Acid_0569.

Genes: pdi:BDI_3374, pdi:BDI_2901, bme:BMEI1779, dori:FH5T_07700, marf:CJ739_2575, pbp:STSP1_01218, pgs:CPT03_05435, pdi:BDI_3306, pbt:ING2E5B_2382, ful:C4N20_04100, parc:CI960_07210, parc:CI960_10780, parc:CI960_06295, sof:NCTC11214_00914, pdi:BDI_1323, pdi:BDI_1519, pdi:BDI_2830, parc:CI960_11645, msd:MYSTI_03261, pdi:BDI_1944, pdi:BDI_1691, pdi:BDI_1320, pdi:BDI_1725, parc:CI960_07205, sus:Acid_0569

Subsystem: Fructose and mannose metabolism